# Migut.K01126 targets (part 1 of 2)

Organism: Mimulus guttatus
Source: PlantRegMap
Method: promoter scan with the factor's binding motif, no further support

Genes with the motif in their promoter (3137):
Migut.N02464, Migut.B00548, Migut.B00590, Migut.F01393, Migut.L01185, Migut.L01831, Migut.C01144, Migut.L01101, Migut.M01126, Migut.H00754, Migut.A00760, Migut.H01855, Migut.H00911, Migut.J01487, Migut.K00195, Migut.L02053, Migut.M01746, Migut.M01614, Migut.H02010, Migut.E01738, Migut.G01068, Migut.G00005, Migut.D00287, Migut.I00382, Migut.B01575,
Migut.J01072, Migut.L01263, Migut.N02280, Migut.N02851, Migut.H00088, Migut.D00927, Migut.N01308, Migut.G01113, Migut.F01680, Migut.G00569, Migut.B00994, Migut.J01705, Migut.O00780, Migut.M01948, Migut.J00379, Migut.D01565, Migut.G01294, Migut.C00098, Migut.E00397, Migut.D01681, Migut.J00601, Migut.G00550, Migut.N03071, Migut.L00844, Migut.J00998,
Migut.B00086, Migut.D02568, Migut.L01207, Migut.L00702, Migut.H02400, Migut.F00248, Migut.K01385, Migut.H01674, Migut.C00447, Migut.C00103, Migut.A01238, Migut.A00629, Migut.C00636, Migut.N03073, Migut.G00734, Migut.C00099, Migut.A00047, Migut.D00488, Migut.L00644, Migut.E00704, Migut.K00353, Migut.I00922, Migut.F00255, Migut.H01186, Migut.K00844,
Migut.H02074, Migut.D00764, Migut.F01292, Migut.M00515, Migut.L01105, Migut.H00640, Migut.E00733, Migut.N02544, Migut.F02016, Migut.O00692, Migut.F00479, Migut.E01239, Migut.H00671, Migut.N02687, Migut.D02197, Migut.E00462, Migut.A00294, Migut.C00296, Migut.B00731, Migut.O00958, Migut.H00528, Migut.N01149, Migut.H02550, Migut.D00663, Migut.D01836,
Migut.N00019, Migut.M01554, Migut.H02377, Migut.M00550, Migut.B01096, Migut.C00884, Migut.O00287, Migut.H02258, Migut.G00920, Migut.M00139, Migut.O00868, Migut.D00812, Migut.B01872, Migut.A01001, Migut.J01714, Migut.F01878, Migut.N00582, Migut.M00348, Migut.A00838, Migut.N01183, Migut.K00614, Migut.B00504, Migut.E01542, Migut.O00899, Migut.L00825,
Migut.H00562, Migut.O00205, Migut.I00340, Migut.G00892, Migut.O00934, Migut.I00915, Migut.G01109, Migut.D02291, Migut.M01390, Migut.F01020, Migut.K01220, Migut.D02360, Migut.F01776, Migut.D00261, Migut.G01296, Migut.N03279, Migut.C00528, Migut.H00760, Migut.F01258, Migut.C00127, Migut.E01681, Migut.K00963, Migut.A00464, Migut.B00592, Migut.M00329,
Migut.K01355, Migut.L00838, Migut.E00223, Migut.M00484, Migut.N01146, Migut.G01112, Migut.F02010, Migut.N00253, Migut.H00131, Migut.N00303, Migut.G00895, Migut.C00363, Migut.E00426, Migut.M00848, Migut.C00109, Migut.O00316, Migut.N02518, Migut.K01489, Migut.J01496, Migut.N00011, Migut.N01182, Migut.A00730, Migut.M01865, Migut.E01404, Migut.K00805,
Migut.L01667, Migut.M00490, Migut.E01500, Migut.F00796, Migut.M00464, Migut.D00763, Migut.F02079, Migut.D00798, Migut.D00617, Migut.H02029, Migut.H01376, Migut.F00453, Migut.N01978, Migut.D00303, Migut.L00319, Migut.D00406, Migut.H01777, Migut.D02263, Migut.O00977, Migut.F00955, Migut.F00500, Migut.M01646, Migut.B01852, Migut.G00738, Migut.E01569,
Migut.B01855, Migut.G00792, Migut.H01090, Migut.D01489, Migut.G00910, Migut.H02460, Migut.J00647, Migut.L01126, Migut.G00722, Migut.L01652, Migut.D02054, Migut.E01199, Migut.D00881, Migut.G00977, Migut.H01914, Migut.N03031, Migut.O00274, Migut.H00822, Migut.G00824, Migut.B00556, Migut.K00767, Migut.I00037, Migut.G01243, Migut.D00065, Migut.M01407,
Migut.H00712, Migut.M01818, Migut.O00056, Migut.H01558, Migut.I00969, Migut.J00184, Migut.J00315, Migut.I01154, Migut.J00826, Migut.H01697, Migut.K00879, Migut.M00355, Migut.N02147, Migut.H02227, Migut.B01763, Migut.C01145, Migut.C01295, Migut.D00440, Migut.A00124, Migut.I00936, Migut.N00892, Migut.I01142, Migut.M01787, Migut.E01459, Migut.B00016,
Migut.N00609, Migut.L00787, Migut.A00604, Migut.F00525, Migut.G00919, Migut.A00141, Migut.N01477, Migut.H01709, Migut.N02060, Migut.I00479, Migut.N00674, Migut.L00177, Migut.E00516, Migut.B00313, Migut.D01607, Migut.B01835, Migut.A00370, Migut.N02226, Migut.L01161, Migut.N02316, Migut.E00413, Migut.F01010, Migut.F00903, Migut.C00407, Migut.H02448,
Migut.N01758, Migut.N02311, Migut.M01900, Migut.H01109, Migut.O00644, Migut.J01751, Migut.N00133, Migut.A01025, Migut.A00153, Migut.J01140, Migut.M00820, Migut.G00601, Migut.K00462, Migut.O00137, Migut.F00205, Migut.E01497, Migut.I00412, Migut.L01675, Migut.K01148, Migut.H00171, Migut.D01667, Migut.M01109, Migut.L00009, Migut.O00710, Migut.E01527,
Migut.K01287, Migut.E00732, Migut.K00935, Migut.O00196, Migut.O00841, Migut.B01755, Migut.I00150, Migut.F00927, Migut.N03016, Migut.D02414, Migut.H02009, Migut.C00216, Migut.E00194, Migut.J00142, Migut.N00690, Migut.H01604, Migut.D01129, Migut.I00937, Migut.N01078, Migut.N01195, Migut.K01177, Migut.L01410, Migut.K01095, Migut.L01848, Migut.L01832,
Migut.E00337, Migut.E00905, Migut.F01140, Migut.H01598, Migut.G00605, Migut.H02124, Migut.D00920, Migut.E00705, Migut.L01634, Migut.F01974, Migut.K01496, Migut.D01837, Migut.G01137, Migut.F01150, Migut.L01927, Migut.J01766, Migut.L00732, Migut.D02165, Migut.H01195, Migut.J01135, Migut.J01286, Migut.I00689, Migut.H00914, Migut.H00106, Migut.O00648,
Migut.H01672, Migut.A01146, Migut.C00162, Migut.N01167, Migut.L00053, Migut.A01130, Migut.N02878, Migut.N00405, Migut.E00652, Migut.H02499, Migut.E01578, Migut.H02170, Migut.H01843, Migut.F01587, Migut.M01211, Migut.N00507, Migut.M00629, Migut.B00714, Migut.N02271, Migut.I00597, Migut.D01760, Migut.L01525, Migut.E01492, Migut.A01046, Migut.A00514,
Migut.N00830, Migut.N02806, Migut.M01200, Migut.N00741, Migut.L00390, Migut.D02163, Migut.N01538, Migut.N01675, Migut.N00512, Migut.D01946, Migut.M01422, Migut.A00017, Migut.K01374, Migut.B00749, Migut.F01417, Migut.N00148, Migut.H01153, Migut.G00979, Migut.J00887, Migut.O00956, Migut.C00788, Migut.C00123, Migut.K00378, Migut.M01776, Migut.D02009,
Migut.D00572, Migut.J01179, Migut.J00423, Migut.B00226, Migut.F01584, Migut.J00620, Migut.F01806, Migut.B01807, Migut.H00539, Migut.F01787, Migut.N00381, Migut.J00164, Migut.J00581, Migut.E01367, Migut.H01703, Migut.D00533, Migut.C00115, Migut.I01039, Migut.E00573, Migut.F00012, Migut.H01146, Migut.A00684, Migut.B00437, Migut.K00936, Migut.M00074,
Migut.O00656, Migut.D01492, Migut.M01334, Migut.L00848, Migut.J00082, Migut.J00881, Migut.M01513, Migut.J01162, Migut.H01971, Migut.I00592, Migut.C00105, Migut.J00028, Migut.B00778, Migut.E01102, Migut.M01323, Migut.K00860, Migut.H01011, Migut.K01347, Migut.L01550, Migut.J01852, Migut.H00257, Migut.F01304, Migut.O00720, Migut.L00767, Migut.J00085,
Migut.N00909, Migut.F00717, Migut.D01727, Migut.G00154, Migut.O00716, Migut.J01473, Migut.O00759, Migut.M00370, Migut.N01696, Migut.A01231, Migut.N02396, Migut.N01212, Migut.D01309, Migut.F00367, Migut.G01254, Migut.G00472, Migut.K00662, Migut.N00317, Migut.C00254, Migut.K01509, Migut.M01903, Migut.K01111, Migut.F00407, Migut.F01818, Migut.H00824,
Migut.N01932, Migut.E01826, Migut.A01094, Migut.M01177, Migut.K00998, Migut.G00587, Migut.N01334, Migut.M01025, Migut.K00246, Migut.I00118, Migut.O00637, Migut.K01149, Migut.D00662, Migut.H02014, Migut.G00797, Migut.O00379, Migut.E01523, Migut.C00996, Migut.G00936, Migut.I00005, Migut.N02651, Migut.E00651, Migut.N02568, Migut.A01214, Migut.A00014,
Migut.B01593, Migut.I00079, Migut.F01062, Migut.C00307, Migut.C00286, Migut.M01869, Migut.N00229, Migut.N02186, Migut.H02434, Migut.O00467, Migut.C01055, Migut.C00951, Migut.L02025, Migut.N00292, Migut.M01684, Migut.I00081, Migut.H02527, Migut.C00661, Migut.N02252, Migut.H01071, Migut.N00186, Migut.H02171, Migut.H00068, Migut.B00901, Migut.G01250,
Migut.H02421, Migut.N01424, Migut.B01383, Migut.E01012, Migut.N02981, Migut.K01444, Migut.B01777, Migut.J00217, Migut.L01560, Migut.B00457, Migut.H00370, Migut.F00756, Migut.M00231, Migut.E00157, Migut.O00889, Migut.H01587, Migut.M01237, Migut.L00288, Migut.J01293, Migut.K01479, Migut.A01050, Migut.F02017, Migut.A01217, Migut.F01777, Migut.N02400,
Migut.H02496, Migut.E00552, Migut.C00108, Migut.N01353, Migut.J01307, Migut.D00968, Migut.B01081, Migut.D00194, Migut.D00919, Migut.N01143, Migut.B01172, Migut.B01147, Migut.J01753, Migut.H00812, Migut.B01011, Migut.D00689, Migut.H00098, Migut.J00630, Migut.J01607, Migut.N01010, Migut.B01063, Migut.N01024, Migut.O00228, Migut.D00038, Migut.N02022,
Migut.K01021, Migut.J01299, Migut.B00988, Migut.F00462, Migut.K00806, Migut.D00784, Migut.O00388, Migut.A00518, Migut.H02257, Migut.I00065, Migut.I00781, Migut.B01533, Migut.D00937, Migut.C00203, Migut.G01073, Migut.F00028, Migut.D00901, Migut.L00055, Migut.D01623, Migut.N00651, Migut.G00460, Migut.J01610, Migut.C00490, Migut.H00185, Migut.K01153,
Migut.C00248, Migut.L00154, Migut.J00305, Migut.B00880, Migut.B01242, Migut.L01456, Migut.L01020, Migut.H00690, Migut.K00258, Migut.C01065, Migut.M00427, Migut.F01634, Migut.K00435, Migut.B00597, Migut.K01500, Migut.J00091, Migut.N00432, Migut.A00077, Migut.A01224, Migut.N00650, Migut.N03149, Migut.B01306, Migut.F00454, Migut.F00896, Migut.J01269,
Migut.C00713, Migut.M01779, Migut.H01182, Migut.I00167, Migut.I00697, Migut.J00118, Migut.B00468, Migut.F01182, Migut.B00393, Migut.N01644, Migut.B00467, Migut.B00095, Migut.J00684, Migut.M00291, Migut.C01160, Migut.C00165, Migut.J01256, Migut.G00464, Migut.M01515, Migut.N03238, Migut.B00910, Migut.H00589, Migut.L00069, Migut.J01003, Migut.I00841,
Migut.B01252, Migut.O00609, Migut.H00189, Migut.D00691, Migut.D01445, Migut.B01198, Migut.G00791, Migut.N02717, Migut.J00147, Migut.H00644, Migut.G00309, Migut.N01287, Migut.O00593, Migut.B01464, Migut.I00556, Migut.H01253, Migut.I01088, Migut.H02374, Migut.O00981, Migut.J01812, Migut.M00221, Migut.B00255, Migut.N02146, Migut.F00913, Migut.J01379,
Migut.G00942, Migut.C00974, Migut.J00418, Migut.N03010, Migut.D00987, Migut.F00429, Migut.B00472, Migut.M00137, Migut.J00913, Migut.K00804, Migut.E00669, Migut.K00886, Migut.G00524, Migut.N03120, Migut.F00074, Migut.N01106, Migut.K00306, Migut.D01188, Migut.N03002, Migut.N01274, Migut.B00233, Migut.F01284, Migut.H02187, Migut.F00294, Migut.A00651,
Migut.I01091, Migut.A01118, Migut.E00613, Migut.L00679, Migut.B00944, Migut.K00275, Migut.H02237, Migut.N03141, Migut.D02522, Migut.O00512, Migut.N01300, Migut.C00851, Migut.B00745, Migut.L01888, Migut.C01351, Migut.F01277, Migut.N01216, Migut.C00300, Migut.D01881, Migut.H01291, Migut.G00044, Migut.J01663, Migut.A00262, Migut.E00674, Migut.M00347,
Migut.D01660, Migut.D01100, Migut.F01731, Migut.J01864, Migut.A01195, Migut.J01335, Migut.D00068, Migut.O00837, Migut.M00396, Migut.L00106, Migut.N01844, Migut.O00286, Migut.L01522, Migut.I00792, Migut.F01466, Migut.K01330, Migut.H02167, Migut.N00737, Migut.J01497, Migut.H00245, Migut.D00936, Migut.D01638, Migut.M01924, Migut.N03052, Migut.E01087,
Migut.C00186, Migut.N02847, Migut.M00236, Migut.O00201, Migut.I00122, Migut.L01366, Migut.B01484, Migut.K00234, Migut.F02076, Migut.L00606, Migut.O00545, Migut.F00843, Migut.G00003, Migut.H00900, Migut.N02646, Migut.H02405, Migut.F00976, Migut.O00815, Migut.B01816, Migut.N03101, Migut.N02439, Migut.H01891, Migut.A01177, Migut.N02739, Migut.M00091,
Migut.I01192, Migut.N01095, Migut.N02879, Migut.M01984, Migut.N01931, Migut.E00428, Migut.L01272, Migut.H01155, Migut.E01422, Migut.D02206, Migut.N02759, Migut.C01389, Migut.L00223, Migut.D00512, Migut.D00861, Migut.M00958, Migut.K00649, Migut.B00125, Migut.C01047, Migut.E00199, Migut.G00891, Migut.M00219, Migut.K01491, Migut.O00077, Migut.F01623,
Migut.H00650, Migut.B00290, Migut.B01773, Migut.E00082, Migut.E00977, Migut.B00445, Migut.D00618, Migut.N01349, Migut.D00647, Migut.O00675, Migut.F01697, Migut.F02068, Migut.H01341, Migut.D00316, Migut.N00630, Migut.B01753, Migut.J00626, Migut.E01342, Migut.E01779, Migut.H02528, Migut.B01466, Migut.A00115, Migut.D00150, Migut.C00253, Migut.N01768,
Migut.F00043, Migut.A01184, Migut.N01801, Migut.H01098, Migut.N01083, Migut.L00477, Migut.B00018, Migut.F01566, Migut.B00242, Migut.D00772, Migut.H00994, Migut.N03083, Migut.B00057, Migut.H01385, Migut.E00421, Migut.N03191, Migut.N02571, Migut.H00941, Migut.B00382, Migut.B01634, Migut.D01148, Migut.I00310, Migut.A00997, Migut.H02153, Migut.H01128,
Migut.D02058, Migut.A00456, Migut.N01898, Migut.D00348, Migut.K00312, Migut.E01017, Migut.N01769, Migut.G00440, Migut.H01260, Migut.F01061, Migut.L00762, Migut.O00250, Migut.J00692, Migut.D02490, Migut.B01799, Migut.L00198, Migut.L01726, Migut.H01462, Migut.H00515, Migut.B01293, Migut.H01061, Migut.F01803, Migut.N02686, Migut.E00998, Migut.E00124,
Migut.I00425, Migut.D01937, Migut.D00423, Migut.H00224, Migut.C00242, Migut.B00335, Migut.J00934, Migut.K01102, Migut.N01753, Migut.M00691, Migut.M01912, Migut.M00099, Migut.L01649, Migut.K00268, Migut.N03015, Migut.D02292, Migut.H02101, Migut.H01926, Migut.N02448, Migut.K00573, Migut.B01631, Migut.L01203, Migut.C01228, Migut.L01741, Migut.K00920,
Migut.A00810, Migut.K00453, Migut.K01172, Migut.C00880, Migut.A00571, Migut.A00436, Migut.F01551, Migut.K01360, Migut.N02165, Migut.E00123, Migut.N00801, Migut.B01098, Migut.B00280, Migut.O00912, Migut.B00789, Migut.N00242, Migut.E00466, Migut.C01070, Migut.M00750, Migut.D01826, Migut.K00911, Migut.C01388, Migut.F01215, Migut.B00139, Migut.K01278,
Migut.B00307, Migut.F01418, Migut.J00169, Migut.E00518, Migut.O00443, Migut.A00541, Migut.L01391, Migut.L00260, Migut.H00563, Migut.B00017, Migut.D02374, Migut.N02489, Migut.M01469, Migut.H01829, Migut.G00739, Migut.J00716, Migut.H01996, Migut.G01340, Migut.D02365, Migut.N01690, Migut.C00110, Migut.N01340, Migut.F01736, Migut.J01128, Migut.L00855,
Migut.K00225, Migut.J00135, Migut.G00580, Migut.J00569, Migut.C00309, Migut.E00537, Migut.G00403, Migut.I00459, Migut.K00294, Migut.N03244, Migut.B01650, Migut.D01749, Migut.L00276, Migut.H00714, Migut.K00978, Migut.I00709, Migut.F01812, Migut.H02157, Migut.L00963, Migut.J00642, Migut.H01410, Migut.E01619, Migut.E00079, Migut.D00182, Migut.M01657,
Migut.L00176, Migut.G00032, Migut.N00230, Migut.C00114, Migut.M00457, Migut.G00758, Migut.O00426, Migut.N02235, Migut.C00318, Migut.G01341, Migut.L01580, Migut.H00643, Migut.I00032, Migut.J01384, Migut.H02048, Migut.D00049, Migut.N03229, Migut.H00130, Migut.H02370, Migut.C00129, Migut.E00521, Migut.N00771, Migut.H01261, Migut.L01334, Migut.A00836,
Migut.G00295, Migut.H01769, Migut.C00107, Migut.F01617, Migut.B01246, Migut.M00047, Migut.E01042, Migut.B00306, Migut.G00484, Migut.H01975, Migut.L01665, Migut.H02394, Migut.O00940, Migut.L01624, Migut.B01049, Migut.D01991, Migut.I00117, Migut.B00937, Migut.D00895, Migut.B00595, Migut.N02183, Migut.M01797, Migut.H01867, Migut.K00760, Migut.E00125,
Migut.C00120, Migut.E01571, Migut.D01257, Migut.J01736, Migut.D01135, Migut.L01693, Migut.N02670, Migut.A00420, Migut.H00279, Migut.H00100, Migut.I00483, Migut.L01510, Migut.D01759, Migut.N00768, Migut.O00745, Migut.H02279, Migut.M00832, Migut.I01079, Migut.L01506, Migut.B00336, Migut.M00197, Migut.E00303, Migut.H02199, Migut.H02077, Migut.N03212,
Migut.M01737, Migut.M01176, Migut.H02384, Migut.A01242, Migut.D01920, Migut.N01294, Migut.M01720, Migut.J00695, Migut.N01027, Migut.K01259, Migut.B00963, Migut.H01734, Migut.D02432, Migut.A00233, Migut.B01085, Migut.H02341, Migut.E01220, Migut.N00018, Migut.L00843, Migut.I00755, Migut.H01713, Migut.N00511, Migut.J01451, Migut.F00374, Migut.N01058,
Migut.J00992, Migut.N01488, Migut.A01194, Migut.D01691, Migut.D02471, Migut.G00064, Migut.M00362, Migut.M01805, Migut.K00783, Migut.B00365, Migut.H00280, Migut.H00836, Migut.N01473, Migut.F01289, Migut.K00496, Migut.F00871, Migut.H00956, Migut.N02425, Migut.C00005, Migut.E00069, Migut.D00404, Migut.H00093, Migut.C00251, Migut.M00514, Migut.I00648,
Migut.I00655, Migut.J00385, Migut.D02525, Migut.C00945, Migut.M00684, Migut.O00627, Migut.D01577, Migut.N00586, Migut.J00140, Migut.J01290, Migut.B01651, Migut.D02540, Migut.L00785, Migut.B00078, Migut.I00430, Migut.K01167, Migut.N01804, Migut.E00343, Migut.G00520, Migut.E01662, Migut.L01273, Migut.J00148, Migut.D02266, Migut.C00695, Migut.B01625,
Migut.N00410, Migut.H00807, Migut.K00458, Migut.G01257, Migut.K01187, Migut.F00504, Migut.M00792, Migut.F01313, Migut.H01412, Migut.F01119, Migut.N00780, Migut.G00482, Migut.G01100, Migut.N00825, Migut.D01447, Migut.D00286, Migut.O00611, Migut.D02299, Migut.F00364, Migut.H00989, Migut.C01095, Migut.L01785, Migut.E00683, Migut.K00104, Migut.O00932,
Migut.G01116, Migut.F00487, Migut.C00246, Migut.B01106, Migut.H01131, Migut.N00436, Migut.L00192, Migut.O00273, Migut.K01255, Migut.D00002, Migut.D01814, Migut.L01397, Migut.G00463, Migut.G00622, Migut.B01061, Migut.N00603, Migut.B00347, Migut.A00189, Migut.J00688, Migut.J01210, Migut.K00822, Migut.M00448, Migut.D01686, Migut.A00433, Migut.J00612,
Migut.B00407, Migut.H00281, Migut.M00238, Migut.K00221, Migut.K00845, Migut.M01420, Migut.N00679, Migut.N02032, Migut.H01576, Migut.F02029, Migut.G01148, Migut.D02457, Migut.N01750, Migut.N02040, Migut.D00673, Migut.K00751, Migut.H02211, Migut.C00749, Migut.F01175, Migut.K00429, Migut.B00210, Migut.J00234, Migut.N00903, Migut.L01663, Migut.I00770,
Migut.M01775, Migut.K00524, Migut.N01823, Migut.B00912, Migut.M00717, Migut.I00897, Migut.O00203, Migut.A00481, Migut.D01241, Migut.D00428, Migut.F00712, Migut.E00913, Migut.C01088, Migut.D02160, Migut.H00368, Migut.L00219, Migut.M01806, Migut.N00079, Migut.H02307, Migut.C00249, Migut.O00538, Migut.N02790, Migut.N03327, Migut.E01660, Migut.N01766,
Migut.G00735, Migut.C00465, Migut.B01805, Migut.K00489, Migut.F00177, Migut.A00778, Migut.A00567, Migut.M00938, Migut.I00661, Migut.N01239, Migut.H02148, Migut.E01074, Migut.G00161, Migut.O00626, Migut.M00900, Migut.A00633, Migut.J00997, Migut.N02862, Migut.G00502, Migut.H02514, Migut.F01969, Migut.I01198, Migut.M01755, Migut.O00251, Migut.C00877,
Migut.N00322, Migut.N00535, Migut.H00611, Migut.L01732, Migut.O00283, Migut.M00674, Migut.F01529, Migut.B01017, Migut.N01434, Migut.N01532, Migut.G01263, Migut.M01703, Migut.B00869, Migut.G01301, Migut.F00185, Migut.M01593, Migut.C00259, Migut.N03187, Migut.N01292, Migut.L01549, Migut.D00853, Migut.H00393, Migut.N02637, Migut.L00168, Migut.D01952,
Migut.A00803, Migut.I00918, Migut.L00562, Migut.D00129, Migut.E00278, Migut.D02124, Migut.F00702, Migut.M00256, Migut.B01107, Migut.M01457, Migut.E00899, Migut.H00645, Migut.J00398, Migut.K01251, Migut.O00294, Migut.N01372, Migut.M00853, Migut.F00560, Migut.C00205, Migut.C00128, Migut.A01210, Migut.E01165, Migut.B00906, Migut.G00455, Migut.C01288,
Migut.K01218, Migut.N00062, Migut.K00782, Migut.D00181, Migut.C00245, Migut.F02042, Migut.D00564, Migut.J00576, Migut.A01109, Migut.N00733, Migut.N01460, Migut.I00291, Migut.M00873, Migut.E01541, Migut.B00591, Migut.L00190, Migut.H01698, Migut.B01592, Migut.D02546, Migut.N02545, Migut.K00928, Migut.C01182, Migut.I01020, Migut.H00769, Migut.H00362,
Migut.H00207, Migut.F01125, Migut.I00006, Migut.I00531, Migut.L01856, Migut.H00140, Migut.A00321, Migut.F00445, Migut.J01493, Migut.C00783, Migut.B00470, Migut.G00750, Migut.N00531, Migut.K00510, Migut.D02346, Migut.F00771, Migut.M01358, Migut.L00392, Migut.C00077, Migut.F02031, Migut.A00966, Migut.I00128, Migut.C00252, Migut.E01757, Migut.B01760,
Migut.A01211, Migut.N00729, Migut.F01316, Migut.H00162, Migut.C00833, Migut.K00220, Migut.A00032, Migut.M01636, Migut.N02582, Migut.N02288, Migut.J00898, Migut.N00707, Migut.D02023, Migut.N01105, Migut.H00474, Migut.D02404, Migut.N03116, Migut.F01833, Migut.N02808, Migut.F00632, Migut.L01307, Migut.H02081, Migut.B01239, Migut.G01346, Migut.I00861,
Migut.A00093, Migut.L00729, Migut.N00246, Migut.N02758, Migut.A00556, Migut.D02329, Migut.J01866, Migut.I00642, Migut.M00817, Migut.K01210, Migut.D00154, Migut.F00552, Migut.C00174, Migut.O00202, Migut.A00820, Migut.H01774, Migut.J00989, Migut.J00026, Migut.J00763, Migut.F01638, Migut.B00897, Migut.C01119, Migut.H02228, Migut.B00923, Migut.A00545,
Migut.A01233, Migut.F01973, Migut.E01064, Migut.E01045, Migut.F02061, Migut.N01352, Migut.G00575, Migut.F00827, Migut.L00922, Migut.H01244, Migut.L01976, Migut.C01074, Migut.C00157, Migut.C00257, Migut.G00037, Migut.B00417, Migut.G00426, Migut.M00199, Migut.L00699, Migut.E01449, Migut.A01185, Migut.E00081, Migut.A01006, Migut.K01084, Migut.M00092,
Migut.M01020, Migut.D02180, Migut.H00337, Migut.I01050, Migut.M01798, Migut.L00677, Migut.K00010, Migut.J00502, Migut.D02582, Migut.B01339, Migut.N02343, Migut.L00080, Migut.J00743, Migut.D01036, Migut.F02121, Migut.D02454, Migut.O00451, Migut.J00999, Migut.C00154, Migut.H02363, Migut.F01668, Migut.H00464, Migut.M00250, Migut.N01494, Migut.F01149,
Migut.N02486, Migut.F01509, Migut.K00588, Migut.D01887, Migut.L00038, Migut.B01741, Migut.J01810, Migut.H01105, Migut.O00775, Migut.B00049, Migut.A01079, Migut.L00746, Migut.E01572, Migut.C00657, Migut.O00671, Migut.F00656, Migut.F01580, Migut.M01633, Migut.H01823, Migut.A00598, Migut.N01462, Migut.O00437, Migut.I00319, Migut.M01511, Migut.A00212,
Migut.I00528, Migut.O00846, Migut.J01104, Migut.O00397, Migut.J00295, Migut.F01796, Migut.D01015, Migut.B01883, Migut.O00711, Migut.C00132, Migut.D01153, Migut.N00120, Migut.B00426, Migut.J00945, Migut.N01687, Migut.L01788, Migut.A00602, Migut.M00841, Migut.A01089, Migut.G00975, Migut.N01395, Migut.A00385, Migut.N02583, Migut.C01100, Migut.N00305,
Migut.B00432, Migut.M01740, Migut.E00827, Migut.L01709, Migut.G00932, Migut.F00405, Migut.L01353, Migut.F00952, Migut.D01072, Migut.J00266, Migut.B01047, Migut.D00048, Migut.D00294, Migut.C00234, Migut.K00021, Migut.D02441, Migut.E00200, Migut.N02959, Migut.F00518, Migut.N00778, Migut.C00079, Migut.D00377, Migut.L01179, Migut.L01040, Migut.M00485,
Migut.M02035, Migut.E00411, Migut.D01111, Migut.H01343, Migut.L00704, Migut.J00896, Migut.F01626, Migut.L00607, Migut.H01303, Migut.F01050, Migut.D00096, Migut.F00358, Migut.K00243, Migut.H02355, Migut.H02263, Migut.D00807, Migut.N02155, Migut.L00576, Migut.M00257, Migut.F01362, Migut.E01739, Migut.N00315, Migut.N00714, Migut.K00958, Migut.C00606,
Migut.N00350, Migut.K01126, Migut.B00769, Migut.M00552, Migut.N00642, Migut.M01588, Migut.F01494, Migut.L01022, Migut.H01916, Migut.E01711, Migut.H01483, Migut.N02918, Migut.E00949, Migut.N01497, Migut.I00901, Migut.K00415, Migut.O00723, Migut.H00295, Migut.E00379, Migut.E00109, Migut.K01028, Migut.H00952, Migut.N01641, Migut.G01220, Migut.C00250
